NAD(+) biosynthesis in Sphingomonas hengshuiensis

Class: Cofactor biosynthesis. Proteins placed by automatic annotation (unreviewed entries).

Sub-pathway: iminoaspartate from L-aspartate (oxidase route)
Step 1 of 1: L-aspartate oxidase (EC 1.4.3.16). Genes: TS85_20280 (A0A7U5BG97)
  L-aspartate + O2 = iminosuccinate + H2O2 [RHEA:25876]

Sub-pathway: nicotinate D-ribonucleotide from quinolinate
Step 1 of 1: nicotinate-nucleotide diphosphorylase (carboxylating) (EC 2.4.2.19). Genes: TS85_03415 (A0A7U4J6C7)
  nicotinate beta-D-ribonucleotide + CO2 + diphosphate = quinolinate + 5-phospho-alpha-D-ribose 1-diphosphate + 2 H(+) [RHEA:12733]

Sub-pathway: deamido-NAD(+) from nicotinate D-ribonucleotide
Step 1 of 1: nicotinate-nucleotide adenylyltransferase (EC 2.7.7.18). Genes: nadD (TS85_18385, A0A7U4JAP5)
  nicotinate beta-D-ribonucleotide + ATP + H(+) = deamido-NAD(+) + diphosphate [RHEA:22860]

Sub-pathway: NAD(+) from deamido-NAD(+) (L-Gln route)
Step 1 of 1: NAD(+) synthase (glutamine-hydrolyzing) (EC 6.3.5.1). Genes: nadE (TS85_07985, A0A7U4J7M4)
  deamido-NAD(+) + L-glutamine + ATP + H2O = L-glutamate + AMP + diphosphate + NAD(+) + H(+) [RHEA:24384]
